1871336.13 (emmamglass/ProbioticsAndWomensHealth): Pentose phosphate pathway
Organism: Criibacterium bergeronii
13 reactions and 18 genes.
The model file names no subsystems; reactions are grouped by the subsystem or pathway that their identifiers have in BiGG, VMH, KEGG or MetaCyc, so a group may be only a fragment of its pathway.
The model names genes by KEGG entries, such as psyo:PB01_04025. These are probably homologs, not this organism's own genes.

1. Ribokinase, EC 2.7.1.15
   D-Ribose + ATP <=> ADP + H+ + ribose-5-phosphate  (cytosol)
   Genes: psyo:PB01_04025 or mbj:KQ51_01759

2. 5-phosphoribose isomerase, EC 5.3.1.6
   ribose-5-phosphate <=> D-Ribulose5-phosphate  (cytosol)
   Genes: cst:CLOST_2129

3. Erythrose-4-Phosphate Epimerase, EC 5.1.3.1
   D-Ribulose5-phosphate <=> D-Xylulose5-phosphate  (cytosol)
   Genes: bfi:CIY_06330 or pmic:NW74_05485

4. Transketolase, EC 2.2.1.1
   D-Xylulose5-phosphate + alpha-D-Ribose 5-phosphate <=> Glyceraldehyde3-phosphate + Sedoheptulose7-phosphate  (cytosol)
   Genes: mhg:MHY_19020 or lte:JMUB4039_1607 or lwi:UE46_12265

5. Transaldolase, EC 2.2.1.2
   Sedoheptulose7-phosphate + Glyceraldehyde3-phosphate <=> D-fructose-6-phosphate + D-Erythrose4-phosphate  (cytosol)
   Genes: cst:CLOST_0462

6. D-Fructose 6-phosphate:D-glyceraldehyde-3-phosphate glycolaldehyde transferase, EC 2.2.1.1
   D-Xylulose5-phosphate + D-Erythrose4-phosphate <=> Glyceraldehyde3-phosphate + 6-O-phosphonato-beta-D-fructofuranose  (cytosol)
   Genes: mhg:MHY_19020 or lte:JMUB4039_1607 or lwi:UE46_12265

7. 2-Deoxy-D-Ribose-5-Phosphate Acetaldehyde-Lyase (D-Glyceraldehyde-3-Phosphate-Forming), EC 4.1.2.4
   deoxyribose-5-phosphate <=> Acetaldehyde + Glyceraldehyde3-phosphate  (cytosol)
   Genes: csr:Cspa_c16490 or obj:EIO64_12155

8. 2-Dehydro-3-Deoxy-D-Gluconate-6-Phosphate D-Glyceraldehyde-3-Phosphate-Lyase, EC 4.1.2.-, 4.1.2.14
   2-Keto-3-deoxy-6-phosphogluconate <=> Pyruvate + Glyceraldehyde3-phosphate  (cytosol)
   Genes: apr:Apre_1599

9. 5-phosphoribose pyrophosphorylase, EC 2.7.6.1
   ATP + ribose-5-phosphate <=> AMP + H+ + PRPP  (cytosol)
   Genes: cbi:CLJ_B3874

10. Phosphoglucomutase, EC 5.4.2.2, 5.4.2.7
   Ribose 1-phosphate <=> alpha-D-Ribose 5-phosphate  (cytosol)
   Genes: cst:CLOST_1665 or acel:acsn021_42760 or scou:SCORR_v1c07590

11. ATP:2-dehydro-3-deoxy-D-gluconate 6-phosphotransferase, EC 2.7.1.45
   2-keto-3-deoxygluconate + ATP <=> 2-Dehydro-3-deoxy-D-galactonate 6-phosphate + ADP + H+  (cytosol)
   Genes: llp:GH975_03455 or apr:Apre_1598

12. 2-Deoxy-D-ribose 1-phosphate 1,5-phosphomutase, EC 5.4.2.7
   deoxyribose-1-phosphate <=> deoxyribose-5-phosphate  (cytosol)
   Genes: acel:acsn021_42760

13. Deoxyribokinase, EC 2.7.1.15
   deoxyribose-5-phosphate + ADP + H+ <=> Thyminose + ATP  (cytosol)
   Genes: psyo:PB01_04025 or mbj:KQ51_01759

Genes: cst:CLOST_2129, psyo:PB01_04025, mbj:KQ51_01759, cst:CLOST_1665, acel:acsn021_42760, scou:SCORR_v1c07590, cst:CLOST_0462, mhg:MHY_19020, lte:JMUB4039_1607, lwi:UE46_12265, llp:GH975_03455, apr:Apre_1598, bfi:CIY_06330, pmic:NW74_05485, csr:Cspa_c16490, obj:EIO64_12155, cbi:CLJ_B3874, apr:Apre_1599